70346.7 (emmamglass/ProbioticsAndWomensHealth): Porphyrin and chlorophyll metabolism
Organism: Acinetobacter variabilis
26 reactions and 32 genes.
The model file names no subsystems; reactions are grouped by the subsystem or pathway that their identifiers have in BiGG, VMH, KEGG or MetaCyc, so a group may be only a fragment of its pathway.
The model names genes by KEGG entries, such as asj:AsACE_CH00938. These are probably homologs, not this organism's own genes.

reaction | equation | compartment | EC | gene rule | PMID
rxn35415_c: RXN-10642 | UroporphyrinogenI + 4 H+ → CoproporphyrinogenI + 4 CO2 | cytosol | 4.1.1.37 | asj:AsACE_CH00938 | -
rxn07587_c: S-Adenosyl-L-Methionine:Cobalt-Precorrin-5B (C1)-Methyltransferase | S-Adenosyl-L-methionine + Cobalt-precorrin 5B ⇌ S-Adenosyl-homocysteine + Cobalt-precorrin 6 + H+ | cytosol | 2.1.1.195 | pth:PTH_0951 or fpr:FP2_02770 or fpra:CG447_11805 | -
rxn35413_c: Uroporphyrinogen Methyltransferase | 2 S-Adenosyl-L-methionine + UroporphyrinogenIII ⇌ 2 S-Adenosyl-homocysteine + H+ + Precorrin 2 | cytosol | 2.1.1.107 | asj:AsACE_CH02087 or xct:J151_02316 or fmy:HO273_02705 | -
rxn03513_c: S-Adenosyl-L-methionine:precorrin-3B C17-methyltransferase | Precorrin 3B + S-Adenosyl-L-methionine ⇌ Precorrin 4 + S-Adenosyl-homocysteine + 2 H+ | cytosol | 2.1.1.131 | fus:HMPREF0409_00670 | -
rxn04047_c: precorrin-3B C17-methyltransferase | Cobalt-precorrin 3 + S-Adenosyl-L-methionine ⇌ Cobalt-precorrin 4 + S-Adenosyl-homocysteine + H+ | cytosol | 2.1.1.131 | fus:HMPREF0409_00670 | -
rxn02774_c: S-Adenosyl-L-methionine:uroporphyrin-III C-methyltransferase | Precorrin 2 + NAD ⇌ Sirohydrochlorin + NADH + 2 H+ | cytosol | 1.3.1.76 | asj:AsACE_CH02087 or fmy:HO273_02705 | -
rxn28987_c: Sirohydrochlorin Ferrochelatase | Fe2+ + Sirohydrochlorin ⇌ Siroheme + 2 H+ | cytosol | 4.99.1.4 | asj:AsACE_CH02087 or fmy:HO273_02705 | -
rxn37661_c: Anaerobic Cobalt Chelatase | Co2+ + Sirohydrochlorin ⇌ Cobalt-precorrin 2 + 2 H+ | cytosol | 4.99.1.3 | kal:KALB_1452 | -
rxn05029_c: ATP:cobinamide Cobeta-adenosyltransferase | Cobinamide + ATP ⇌ Triphosphate + Adenosyl cobinamide | cytosol | 2.5.1.17 | asj:AsACE_CH02301 or tto:Thethe_02117 | -
rxn03535_c: ATP:cob(I)yrinic acid-a,c-diamide Cobeta-adenosyltransferase | Cob(I)yrinate diamide + ATP ⇌ Adenosyl cobyrinate diamide + Triphosphate | cytosol | 2.5.1.17 | asj:AsACE_CH02301 or tto:Thethe_02117 | -
rxn08194_c: Atp:Cob(I)Alamin Co-Beta-Adenosyltransferase | Cbl + ATP ⇌ Calomide + Triphosphate | cytosol | 2.5.1.17 | asj:AsACE_CH02301 or tto:Thethe_02117 | -
rxn03150_c: alpha-ribazole 5-phosphate phosphatase | alpha-Ribazole 5'-phosphate + H2O → alpha-Ribazole + Phosphate | cytosol | 3.1.3.73 | kre:GWK63_00375 | -
rxn31826_c: Ferroxidase, Iron Ii:Oxygen Oxidoreductase | O2 + 4 H+ + 4 Fe2+ ⇌ 4 fe3 + 2 H2O | cytosol | 1.16.3.1 | asj:AsACE_CH02585 or dvn:HQ394_11640 or ajo:RZ95_03570 | -
rxn38136_c: (S)-4-Amino-5-oxopentanoate 4,5-aminomutase | L-Glutamate1-semialdehyde ⇌ 5-Aminolevulinate | cytosol | 5.4.3.8 | asj:AsACE_CH01120 or ami:Amir_3134 or nfa:NFA_14400 or nah:F5544_08375 or snr:SNOUR_37845 | -
rxn28081_c: 5-Aminolevulinate hydro-lyase(adding 5-aminolevulinate and | 2 5-Aminolevulinate → Porphobilinogen + 2 H2O + H+ | cytosol | 4.2.1.24 | alw:FOB21_13500 | -
rxn30743_c: (4-[2-carboxyethyl]-3-[carboxymethyl]pyrrol-2-yl)methyltransferase (hydrolysing) | H2O + 4 Porphobilinogen → 4 NH3 + Hydroxymethylbilane | cytosol | 2.5.1.61, 4.3.1.8 | alw:FOB21_11180 | -
rxn31104_c: Hydroxymethylbilane hydro-lyase(cyclizing) | Hydroxymethylbilane ⇌ H2O + UroporphyrinogenIII | cytosol | 4.2.1.75 | asj:AsACE_CH00228 | -
rxn27432_c: Uroporphyrinogen Iii Decarboxylase | 4 H+ + UroporphyrinogenIII → 4 CO2 + CoproporphyrinogenIII | cytosol | 4.1.1.37 | asj:AsACE_CH00938 | -
rxn25989_c: Coproporphyrinogen Iii Oxidase | O2 + 2 H+ + CoproporphyrinogenIII → ProtoporphyrinogenIX + 2 H2O + 2 CO2 | cytosol | 1.3.3.3 | alw:FOB21_07695 | -
rxn32318_c: Coproporphyrinogen-Iii:S-Adenosyl-L-Methionine Oxidoreductase(Decarboxylating) | 2 S-Adenosyl-L-methionine + CoproporphyrinogenIII ⇌ 2 5'-Deoxyadenosine + 2 CO2 + 2 L-Methionine + ProtoporphyrinogenIX | cytosol | 1.3.98.3, 1.3.99.22 | acel:acsn021_25210 or asj:AsACE_CH02531 | -
rxn31241_c: Protoporphyrinogen Oxidase (Ppox) | 3 O2 + 2 ProtoporphyrinogenIX ⇌ 6 H2O + 2 Protoporphyrin | cytosol | 1.3.3.4 | halc:EY643_16875 | -
rxn30378_c: FCLT | Protoporphyrin + Fe2+ ⇌ Heme + 2 H+ | cytosol | 4.99.1.1 | asj:AsACE_CH00314 | -
rxn38143_c: Heme O Biosynthesis | H2O + Heme + Farnesyldiphosphate ⇌ hemeO + PPi + H+ | cytosol | 2.5.1.- | asj:AsACE_CH01655 | -
rxn38539_c: Magnesium-protoporphyrin IX chelatase | Mg + H2O + ATP + Protoporphyrin ⇌ Mg-protoporphyrin IX + ADP + Phosphate + 3 H+ | cytosol | 6.6.1.1 | mka:MK0192 | -
rxn10476_c: Hydrogenobyrinic-Acid-A,C-Diamide:Cobalt Cobalt-Ligase (Adp-Forming) | Hydrogenobyrinate diamide + H2O + ATP + Co2+ ⇌ Cob(II)yrinate diamide + ADP + Phosphate + 5 H+ | cytosol | 6.6.1.2 | amaa:amad1_14670 | -
rxn04160_c: Atp-Dependent Ferredoxin:Protochlorophyllide-A 7,8-Oxidoreductase | Protochlorophyllide + H2O + ATP + H+ ⇌ Chlorophyllide + ADP + Phosphate | cytosol | 1.18.-.-, 1.3.7.7 | paa:Paes_2027 | -